GDP-alpha-D-mannose biosynthesis in Microbacterium foliorum

Class: Nucleotide-sugar biosynthesis. Proteins placed by automatic annotation (unreviewed entries).

Other members. Genes: RN50_01907 (A0A0F0KKH6)
